A KEGG organism pathway
Organism: Streptomyces olivoreticuli (Prokaryotes > Bacteria > Actinomycetota > Streptomyces)
The steps and any description are KEGG's general ones. This genome's genes are matched to them by orthology.

Reactions:
L-Glutamate => L-Glutamyl 5-phosphate. ATP + L-Glutamate <=> ADP + L-Glutamyl 5-phosphate (R00239, EC 2.7.2.11). Catalysed by glutamate 5-kinase: proB (QZH56_24505).
L-Glutamyl 5-phosphate => L-Glutamate 5-semialdehyde. L-Glutamate 5-semialdehyde + Orthophosphate + NADP+ <=> L-Glutamyl 5-phosphate + NADPH + H+ (R03313, EC 1.2.1.41). Catalysed by glutamate-5-semialdehyde dehydrogenase: QZH56_24515.
OA-6129 C => Deacetylepithienamycin F. OA-6129 C + H2O <=> Deacetylepithienamycin F + Pantothenate (R10752, EC 3.5.1.-). Catalysed by putative pantetheine hydrolase: QZH56_21390.
C23073 => 8-Dehydroxythienamycin. C23073 + H2O <=> 8-Dehydroxythienamycin + Pantothenate (R13547). Catalysed by putative pantetheine hydrolase: QZH56_21390.

This pathway is Carbapenem biosynthesis - Streptomyces olivoreticuli.
KEGG pathway sov00332
Class: Metabolism > Biosynthesis of other secondary metabolites

Carbapenems are broad-spectrum beta-lactam antibiotics, which are often considered as the antibiotics of last resort. A naturally occurring carbapenem, thienamycin, was first discovered in Streptomyces cattleya. This diagram shows how a simple carbapenem, carbapenem-3-carboxylate, is synthesized from malonyl-CoA and pyrroline-5-carboxylate. For structurally complex carbapenems, such as thienamycin, olivanic acid, epi-thienamycin and carbapenems of the OA-6129 group, uncertainty remains about the mechanism and timing for the inversion of the C-5 carbapenam bridgehead, the desaturation of the C-2/C-3 bond and the attachment of the C-2 and C-6 side chains.
